One subsystem of AGORA2 Citrobacter rodentium ICC168, a genome-scale metabolic model of Citrobacter rodentium ICC168, version 2.01: 31 reactions and 23 genes.

1. 3-deoxy-D-manno-octulosonic-acid 8-phosphate synthease, reversible, EC 2.5.1.55
   D-Arabinose 5-phosphate + Water + Phosphoenolpyruvate <-> 3-Deoxy-D-manno-octulosonate 8-phosphate + hydrogenphosphate  (cytosol)
   Genes: ROD_RS08900

2. 3-deoxy-manno-octulosonate-8-phosphatase, EC 3.1.3.45
   Water + 3-Deoxy-D-manno-octulosonate 8-phosphate -> 3-Deoxy-D-manno-2-octulosonate + hydrogenphosphate  (cytosol)
   Genes: ROD_RS22835

3. 3-deoxy-manno-octulosonate cytidylyltransferase, EC 2.7.7.38
   CTP + 3-Deoxy-D-manno-2-octulosonate -> CMP-3-deoxy-D-manno-octulosonate + Diphosphate  (cytosol)
   Genes: ROD_RS05035

4. 3-deoxy-D-manno-octulosonic acid transferase, EC 2.4.99.13
   CMP-3-deoxy-D-manno-octulosonate + KDO-lipid IV(A) <-> CMP + proton + KDO(2)-lipid IV(A)  (cytosol)

5. Endotoxin Synthesis (lauroyl transferase), EC 2.3.1.-
   Dodecanoyl-ACP (n-C12:0ACP) + KDO(2)-lipid IV(A) -> acyl carrier protein + KDO(2)-lipid IV(A) with laurate  (cytosol)
   Genes: ROD_RS05610 or ROD_RS13770 or ROD_RS09395

6. Endotoxin Synthesis (myristoyl transferase), EC 2.3.1.-
   KDO(2)-lipid IV(A) with laurate + Myristoyl-ACP (n-C14:0ACP) -> acyl carrier protein + KDO(2)-lipid (A)  (cytosol)

7. heptosyltransferase I (LPS core synthesis), EC 2.4.1.-
   ADP-L-glycero-D-manno-heptose + KDO(2)-lipid (A) -> ADP + proton + heptosyl-kdo2-lipidA  (cytosol)
   Genes: ROD_RS20675

8. heptosyltransferase II (LPS core synthesis), EC 2.4.1.-
   ADP-L-glycero-D-manno-heptose + heptosyl-kdo2-lipidA -> ADP + proton + heptosyl-heptosyl-kdo2-lipidA  (cytosol)
   Genes: ROD_RS20680

9. LPS heptose kinase I (LPS core synthesis), EC 2.7.1.166
   ATP + heptosyl-heptosyl-kdo2-lipidA -> ADP + proton + phospho-heptosyl-heptosyl-kdo2-lipidA  (cytosol)
   Genes: ROD_RS20630

10. heptosyltransferase III (LPS core synthesis), EC 2.4.1.-
   ADP-L-glycero-D-manno-heptose + phospho-heptosyl-heptosyl-kdo2-lipidA -> ADP + proton + heptosyl-phospho-heptosyl-heptosyl-kdo2-lipidA  (cytosol)
   Genes: ROD_RS20620

11. LPS heptose kinase II (LPS core synthesis), EC 2.7.1.167
   ATP + heptosyl-phospho-heptosyl-heptosyl-kdo2-lipidA -> ADP + proton + phospho-heptosyl-phospho-heptosyl-heptosyl-kdo2-lipidA  (cytosol)
   Genes: ROD_RS20655

12. 3-deoxy-D-manno-octulosonic acid transferase III (LPS core biosynthesis), EC 2.4.99.12
   CMP-3-deoxy-D-manno-octulosonate + phospho-heptosyl-phospho-heptosyl-heptosyl-kdo2-lipidA -> CMP + proton + kdo-phospho-heptosyl-phospho-heptosyl-heptosyl-kdo2-lipidA  (cytosol)
   Genes: ROD_RS20660

13. rhamnosyltransferase I (LPS core biosynthesis), EC 2.4.1.-
   dTDP-L-rhamnose + kdo-phospho-heptosyl-phospho-heptosyl-heptosyl-kdo2-lipidA -> dTDP + proton + inner core oligosaccharide lipid A (E coli)  (cytosol)

14. glucosyltransferase I (LPS core synthesis), EC 2.4.1.-
   inner core oligosaccharide lipid A (E coli) + UDPglucose -> glucosyl-inner core oligosaccharide lipid A + proton + UDP  (cytosol)
   Genes: ROD_RS20625

15. galactosyltransferase I (LPS core synthesis), EC 2.4.1.-
   glucosyl-inner core oligosaccharide lipid A + UDPglucose -> galactosyl-glucosyl-inner core oligosaccharide lipid A + proton + UDP  (cytosol)
   Genes: ROD_RS20640

16. glucosyltransferase II (LPS core synthesis), EC 2.4.1.-
   galactosyl-glucosyl-inner core oligosaccharide lipid A + UDPglucose -> glucosyl-galactosyl-glucosyl-inner core oligosaccharide lipid A + proton + UDP  (cytosol)

17. glucosyltransferase III (LPS core synthesis), EC 2.4.1.-
   glucosyl-galactosyl-glucosyl-inner core oligosaccharide lipid A + UDPglucose -> glucosyl-glucosyl-galactosyl-glucosyl-inner core oligosaccharide lipid A + proton + UDP  (cytosol)

18. heptosyltransferase IV (LPS core synthesis), EC 2.4.1.56
   ADP-L-glycero-D-manno-heptose + glucosyl-glucosyl-galactosyl-glucosyl-inner core oligosaccharide lipid A -> ADP + core oligosaccharide lipid A + proton  (cytosol)
   Genes: ROD_RS20665

19. 3-deoxy-D-manno-octulosonic acid transferase, EC 2.4.99.12
   CMP-3-deoxy-D-manno-octulosonate + 2,3,23-Tetrakis(beta-hydroxymyristoyl)-D-glucosaminyl-1,6-beta-D-glucosamine 1,4-bisphosphate -> CMP + proton + KDO-lipid IV(A)  (cytosol)

20. 3-Deoxy-D-manno-octulosonate synthase, EC 4.1.2.23
   D-Arabinose + Pyruvate -> 3-Deoxy-D-manno-2-octulosonate  (cytosol)

21. sedoheptulose 7-phosphate isomerase (reversible), EC 5.3.1.-
   Sedoheptulose 7-phosphate <-> D-Glycero-D-manno-heptose 7-phosphate  (cytosol)

22. D-glycero-D-manno-heptose 7-phosphate kinase, EC 2.7.1.167, 2.7.7.70
   ATP + D-Glycero-D-manno-heptose 7-phosphate -> ADP + D-Glycero-D-manno-heptose 1,7-bisphosphate + proton  (cytosol)

23. D-glycero-D-manno-heptose 1,7-bisphosphate phosphatase, EC 3.1.3.82, 3.1.3.83
   D-Glycero-D-manno-heptose 1,7-bisphosphate + Water -> D-Glycero-D-manno-heptose 1-phosphate + hydrogenphosphate  (cytosol)
   Genes: ROD_RS01065

24. D-glycero-D-manno-hepose 1-phosphate adenyltransferase, EC 2.7.1.167, 2.7.7.70
   ATP + D-Glycero-D-manno-heptose 1-phosphate + proton -> ADP-D-glycero-D-manno-heptose + Diphosphate  (cytosol)

25. ADP-D-glycero-D-manno-heptose epimerase, EC 5.1.3.20
   ADP-D-glycero-D-manno-heptose -> ADP-L-glycero-D-manno-heptose  (cytosol)
   Genes: ROD_RS20685

26. dTDP-4-dehydrorhamnose reductase, reversible, EC 1.1.1.133
   dTDP-4-dehydro-6-deoxy-L-mannose(2-) + proton + Nicotinamide adenine dinucleotide phosphate - reduced <-> dTDP-L-rhamnose + Nicotinamide adenine dinucleotide phosphate  (cytosol)
   Genes: ROD_RS10780

27. UDP-3-O-acetylglucosamine deacetylase, EC 3.5.1.108
   Water + UDP-3-O-(3-hydroxytetradecanoyl)-N-acetylglucosamine -> Acetate + UDP-3-O-(3-hydroxytetradecanoyl)-D-glucosamine  (cytosol)
   Genes: ROD_RS00520

28. UDP-3-O-(3-hydroxymyristoyl)glucosamine acyltransferase, EC 2.3.1.191
   (R)-3-Hydroxytetradecanoyl-[acyl-carrier protein] + UDP-3-O-(3-hydroxytetradecanoyl)-D-glucosamine -> acyl carrier protein + proton + UDP-2,3-bis(3-hydroxytetradecanoyl)glucosamine  (cytosol)
   Genes: ROD_RS00920

29. Lipid A disaccaride synthase, EC 2.4.1.182
   2,3-Bis(3-hydroxytetradecanoyl)-beta-D-glucosaminyl 1-phosphate + UDP-2,3-bis(3-hydroxytetradecanoyl)glucosamine -> proton + Lipid A Disaccharide + UDP  (cytosol)
   Genes: ROD_RS00935

30. Tetraacyldisaccharide 4kinase, EC 2.7.1.130
   ATP + Lipid A Disaccharide -> ADP + proton + 2,3,23-Tetrakis(beta-hydroxymyristoyl)-D-glucosaminyl-1,6-beta-D-glucosamine 1,4-bisphosphate  (cytosol)
   Genes: ROD_RS05020

31. UDP-sugar hydrolase, EC 3.6.1.45
   Water + UDP-2,3-bis(3-hydroxytetradecanoyl)glucosamine -> 2 proton + 2,3-Bis(3-hydroxytetradecanoyl)-beta-D-glucosaminyl 1-phosphate + UMP  (cytosol)
   Genes: ROD_RS02800

Subsystem: Lipopolysaccharide biosynthesis